Organism: Zea mays
Source: MapMan bin assignment (MapMan store resource 537)

Genes assigned to this bin (2):
- LOC103642296 (NAD-dependent protein deacylase SRT2)
- LOC542568 (NAD-dependent protein deacetylase SRT1)

MapMan bin: Chromatin organisation > post-translational histone modification > histone acetylation > SIRTUIN-type histone deacetylase (SRT)
Identifier: 12.3.2.5
Parent bin: Chromatin organisation > post-translational histone modification > histone acetylation
